Cagra.0686s0075 targets
Capsella grandiflora, PlantRegMap

Method: promoter motif matches that lie in conserved elements or pass the FunTFBS conservation filter

Targets with a functional binding site (FunTFBS) (235):
Cagra.4268s0006, Cagra.6251s0003, Cagra.0334s0026, Cagra.0056s0003, Cagra.0007s0035, Cagra.0684s0021, Cagra.0542s0029, Cagra.0154s0037, Cagra.0568s0095, Cagra.1393s0003, Cagra.2104s0009, Cagra.1365s0050, Cagra.0534s0040, Cagra.1202s0009, Cagra.1393s0002, Cagra.12686s0005, Cagra.1085s0004, Cagra.0645s0015, Cagra.4609s0004, Cagra.0316s0063, Cagra.1629s0026, Cagra.0570s0016, Cagra.1961s0054, Cagra.1157s0024, Cagra.0542s0031,
Cagra.2175s0022, Cagra.0316s0062, Cagra.1671s0235, Cagra.0179s0044, Cagra.20893s0007, Cagra.2098s0024, Cagra.2248s0008, Cagra.3501s0065, Cagra.1891s0007, Cagra.0796s0010, Cagra.8024s0008, Cagra.0824s0051, Cagra.2240s0002, Cagra.1966s0001, Cagra.0897s0016, Cagra.1013s0027, Cagra.4006s0028, Cagra.0804s0002, Cagra.9217s0020, Cagra.9217s0032, Cagra.4909s0040, Cagra.1268s0006, Cagra.2516s0027, Cagra.3706s0031, Cagra.3359s0008,
Cagra.13768s0016, Cagra.8123s0001, Cagra.0316s0081, Cagra.2007s0045, Cagra.1671s0002, Cagra.6943s0015, Cagra.4894s0014, Cagra.3631s0003, Cagra.1372s0033, Cagra.5118s0043, Cagra.0013s0005, Cagra.0495s0039, Cagra.2197s0022, Cagra.1418s0003, Cagra.6845s0076, Cagra.2175s0018, Cagra.2418s0028, Cagra.3356s0076, Cagra.2516s0026, Cagra.2240s0033, Cagra.0534s0041, Cagra.0380s0009, Cagra.0248s0032, Cagra.11654s0002, Cagra.6133s0010,
Cagra.4396s0072, Cagra.0417s0003, Cagra.0998s0011, Cagra.4694s0010, Cagra.4169s0015, Cagra.4909s0026, Cagra.0891s0020, Cagra.0114s0011, Cagra.0645s0014, Cagra.9501s0012, Cagra.1398s0030, Cagra.0239s0009, Cagra.3807s0015, Cagra.15036s0041, Cagra.0173s0007, Cagra.0316s0078, Cagra.1626s0029, Cagra.3519s0028, Cagra.2027s0005, Cagra.0068s0008, Cagra.1961s0082, Cagra.4923s0005, Cagra.4085s0001, Cagra.6745s0007, Cagra.0434s0043,
Cagra.4354s0009, Cagra.13365s0004, Cagra.4396s0063, Cagra.5414s0052, Cagra.2197s0023, Cagra.1549s0006, Cagra.5118s0017, Cagra.0906s0006, Cagra.3960s0007, Cagra.1372s0032, Cagra.0926s0087, Cagra.2515s0064, Cagra.8372s0003, Cagra.0007s0055, Cagra.0796s0009, Cagra.0887s0003, Cagra.1264s0013, Cagra.2240s0001, Cagra.2848s0010, Cagra.3356s0077, Cagra.2460s0042, Cagra.1508s0072, Cagra.0434s0042, Cagra.0050s0114, Cagra.1317s0033,
Cagra.1642s0052, Cagra.2238s0098, Cagra.3501s0129, Cagra.0248s0033, Cagra.9701s0004, Cagra.1725s0121, Cagra.1361s0023, Cagra.3126s0016, Cagra.0338s0017, Cagra.5742s0012, Cagra.0248s0011, Cagra.3125s0009, Cagra.0133s0008, Cagra.0444s0005, Cagra.5163s0012, Cagra.2515s0065, Cagra.7053s0007, Cagra.1671s0176, Cagra.0824s0053, Cagra.0133s0007, Cagra.6777s0011, Cagra.3527s0066, Cagra.1725s0091, Cagra.2281s0021, Cagra.1225s0111,
Cagra.4290s0001, Cagra.4222s0014, Cagra.0844s0006, Cagra.5414s0053, Cagra.1383s0060, Cagra.0534s0023, Cagra.0769s0020, Cagra.0596s0028, Cagra.1981s0004, Cagra.2991s0032, Cagra.0664s0048, Cagra.1671s0205, Cagra.3166s0051, Cagra.3356s0068, Cagra.1981s0034, Cagra.6263s0010, Cagra.0736s0009, Cagra.1300s0010, Cagra.4031s0045, Cagra.1317s0074, Cagra.0402s0010, Cagra.1742s0021, Cagra.1036s0072, Cagra.0334s0027, Cagra.1013s0049,
Cagra.0891s0021, Cagra.1036s0040, Cagra.0551s0012, Cagra.0645s0003, Cagra.2460s0052, Cagra.0796s0011, Cagra.0456s0001, Cagra.0568s0004, Cagra.2374s0007, Cagra.1549s0003, Cagra.12076s0006, Cagra.4845s0009, Cagra.6845s0077, Cagra.5414s0028, Cagra.6942s0004, Cagra.3517s0008, Cagra.0891s0069, Cagra.2692s0031, Cagra.0612s0100, Cagra.1695s0004, Cagra.2350s0040, Cagra.1305s0014, Cagra.3166s0011, Cagra.0891s0052, Cagra.3631s0004,
Cagra.4553s0010, Cagra.2675s0001, Cagra.0925s0014, Cagra.1968s0062, Cagra.0402s0009, Cagra.2281s0022, Cagra.0925s0081, Cagra.0228s0016, Cagra.0891s0051, Cagra.3356s0067, Cagra.2641s0008, Cagra.2240s0050, Cagra.0568s0003, Cagra.0925s0001, Cagra.1085s0045, Cagra.0751s0014, Cagra.0769s0019, Cagra.2238s0097, Cagra.0445s0004, Cagra.1822s0006, Cagra.1891s0008, Cagra.8996s0007, Cagra.1508s0124, Cagra.1508s0013, Cagra.1681s0012,
Cagra.2539s0002, Cagra.1681s0011, Cagra.0736s0008, Cagra.6942s0025, Cagra.3744s0001, Cagra.1225s0091, Cagra.8996s0008, Cagra.1393s0001, Cagra.2566s0011, Cagra.26283s0003

Targets with a motif in a conserved element (731):
Cagra.10427s0003, Cagra.6942s0044, Cagra.1383s0069, Cagra.5588s0003, Cagra.1838s0006, Cagra.1681s0036, Cagra.1945s0003, Cagra.0917s0086, Cagra.0086s0056, Cagra.0248s0062, Cagra.1508s0052, Cagra.1085s0050, Cagra.9490s0018, Cagra.0846s0013, Cagra.7286s0011, Cagra.1968s0039, Cagra.4031s0018, Cagra.1561s0064, Cagra.0993s0083, Cagra.0891s0084, Cagra.2692s0028, Cagra.0946s0024, Cagra.0946s0035, Cagra.1658s0008, Cagra.1504s0036,
Cagra.0445s0007, Cagra.0613s0006, Cagra.0917s0001, Cagra.1725s0009, Cagra.2175s0026, Cagra.0605s0025, Cagra.0342s0049, Cagra.17308s0004, Cagra.0173s0005, Cagra.1642s0085, Cagra.1961s0036, Cagra.1838s0041, Cagra.0891s0083, Cagra.6845s0061, Cagra.0205s0001, Cagra.2494s0018, Cagra.0799s0094, Cagra.2622s0026, Cagra.0753s0035, Cagra.4273s0006, Cagra.1036s0011, Cagra.1508s0016, Cagra.3166s0012, Cagra.1036s0005, Cagra.0891s0042,
Cagra.6943s0001, Cagra.1664s0001, Cagra.4290s0019, Cagra.1361s0008, Cagra.3501s0020, Cagra.18121s0007, Cagra.0578s0012, Cagra.3807s0056, Cagra.0751s0012, Cagra.0096s0062, Cagra.16111s0007, Cagra.3957s0002, Cagra.1629s0063, Cagra.0712s0001, Cagra.3501s0071, Cagra.0578s0046, Cagra.4497s0007, Cagra.1317s0022, Cagra.10427s0038, Cagra.2961s0011, Cagra.1961s0070, Cagra.0897s0015, Cagra.0712s0024, Cagra.0805s0017, Cagra.1365s0042,
Cagra.9217s0007, Cagra.5588s0004, Cagra.0316s0023, Cagra.3501s0170, Cagra.6664s0008, Cagra.6011s0012, Cagra.0133s0030, Cagra.6152s0006, Cagra.4091s0027, Cagra.7094s0004, Cagra.1194s0033, Cagra.0259s0005, Cagra.4093s0005, Cagra.0605s0070, Cagra.0316s0075, Cagra.1671s0232, Cagra.0844s0030, Cagra.7623s0005, Cagra.2026s0007, Cagra.0133s0109, Cagra.1365s0001, Cagra.0578s0051, Cagra.4845s0007, Cagra.3545s0011, Cagra.1742s0048,
Cagra.0712s0021, Cagra.1504s0068, Cagra.3285s0001, Cagra.0807s0005, Cagra.1561s0004, Cagra.5494s0004, Cagra.0686s0089, Cagra.0248s0109, Cagra.1131s0020, Cagra.0551s0057, Cagra.0430s0057, Cagra.1671s0142, Cagra.1508s0025, Cagra.0596s0060, Cagra.1681s0037, Cagra.0342s0003, Cagra.2098s0044, Cagra.1264s0012, Cagra.2350s0033, Cagra.1626s0032, Cagra.7094s0011, Cagra.0268s0021, Cagra.6011s0022, Cagra.1809s0001, Cagra.4247s0018,
Cagra.0917s0038, Cagra.2468s0007, Cagra.0612s0073, Cagra.12076s0002, Cagra.4031s0010, Cagra.1642s0029, Cagra.0114s0072, Cagra.0389s0001, Cagra.0381s0010, Cagra.0846s0012, Cagra.3598s0008, Cagra.3501s0088, Cagra.2240s0023, Cagra.0578s0020, Cagra.5118s0033, Cagra.1131s0004, Cagra.18779s0003, Cagra.0062s0027, Cagra.1043s0016, Cagra.0391s0010, Cagra.1383s0019, Cagra.0228s0010, Cagra.4395s0056, Cagra.10221s0015, Cagra.0698s0010,
Cagra.1232s0025, Cagra.1777s0037, Cagra.13489s0001, Cagra.2306s0006, Cagra.1336s0019, Cagra.0645s0025, Cagra.1372s0005, Cagra.2117s0035, Cagra.0050s0118, Cagra.5641s0011, Cagra.2007s0041, Cagra.0664s0029, Cagra.8209s0002, Cagra.6624s0026, Cagra.0228s0007, Cagra.10840s0018, Cagra.5950s0002, Cagra.6160s0008, Cagra.0952s0006, Cagra.0114s0019, Cagra.6372s0003, Cagra.0995s0002, Cagra.0891s0028, Cagra.3166s0063, Cagra.0964s0006,
Cagra.10745s0005, Cagra.24049s0006, Cagra.4395s0142, Cagra.0483s0012, Cagra.0179s0031, Cagra.8130s0002, Cagra.1249s0010, Cagra.1655s0024, Cagra.0605s0072, Cagra.3467s0014, Cagra.3501s0152, Cagra.0799s0112, Cagra.1378s0010, Cagra.0876s0004, Cagra.0133s0121, Cagra.1629s0019, Cagra.6034s0002, Cagra.0114s0020, Cagra.1981s0010, Cagra.2519s0038, Cagra.1953s0001, Cagra.2625s0004, Cagra.1995s0008, Cagra.3756s0007, Cagra.2625s0027,
Cagra.1226s0047, Cagra.4845s0004, Cagra.4715s0006, Cagra.0917s0062, Cagra.0448s0024, Cagra.1517s0028, Cagra.2519s0055, Cagra.2692s0038, Cagra.0596s0048, Cagra.1264s0007, Cagra.1225s0118, Cagra.6420s0008, Cagra.0026s0016, Cagra.0897s0082, Cagra.0402s0051, Cagra.1725s0030, Cagra.9490s0017, Cagra.0334s0020, Cagra.0301s0021, Cagra.1508s0015, Cagra.13056s0008, Cagra.0483s0068, Cagra.1383s0041, Cagra.0154s0025, Cagra.2407s0001,
Cagra.1569s0006, Cagra.0594s0009, Cagra.0096s0040, Cagra.1777s0011, Cagra.0568s0159, Cagra.4085s0004, Cagra.0799s0073, Cagra.2794s0001, Cagra.0568s0151, Cagra.15822s0013, Cagra.0202s0036, Cagra.2098s0085, Cagra.1968s0006, Cagra.0876s0007, Cagra.0568s0085, Cagra.2098s0053, Cagra.0926s0079, Cagra.0897s0064, Cagra.0228s0060, Cagra.5118s0026, Cagra.0891s0019, Cagra.1080s0001, Cagra.2925s0045, Cagra.0083s0005, Cagra.3823s0003,
Cagra.9490s0014, Cagra.7526s0025, Cagra.0277s0012, Cagra.0094s0039, Cagra.12696s0002, Cagra.0712s0010, Cagra.3957s0022, Cagra.1873s0011, Cagra.1968s0010, Cagra.15822s0003, Cagra.0026s0012, Cagra.4395s0135, Cagra.1629s0022, Cagra.2935s0008, Cagra.0736s0014, Cagra.3706s0006, Cagra.1968s0095, Cagra.0608s0009, Cagra.20943s0007, Cagra.8632s0003, Cagra.0812s0030, Cagra.0380s0001, Cagra.4006s0020, Cagra.0534s0014, Cagra.2117s0005,
Cagra.0558s0015, Cagra.2629s0001, Cagra.2623s0008, Cagra.0799s0005, Cagra.1189s0052, Cagra.3356s0011, Cagra.0569s0001, Cagra.0537s0025, Cagra.2346s0013, Cagra.1189s0006, Cagra.2564s0025, Cagra.1696s0036, Cagra.0799s0114, Cagra.0381s0004, Cagra.0450s0025, Cagra.1148s0011, Cagra.3527s0020, Cagra.3675s0011, Cagra.3807s0054, Cagra.2460s0029, Cagra.0228s0011, Cagra.7526s0026, Cagra.3501s0144, Cagra.1078s0007, Cagra.6133s0021,
Cagra.9801s0018, Cagra.4739s0006, Cagra.9217s0036, Cagra.0568s0084, Cagra.0133s0110, Cagra.6767s0002, Cagra.3285s0007, Cagra.1725s0104, Cagra.3467s0057, Cagra.11598s0002, Cagra.1255s0001, Cagra.24049s0004, Cagra.1013s0064, Cagra.5414s0022, Cagra.0228s0002, Cagra.2026s0019, Cagra.2026s0020, Cagra.6133s0030, Cagra.2418s0007, Cagra.1517s0042, Cagra.6692s0005, Cagra.0569s0014, Cagra.9017s0005, Cagra.1508s0174, Cagra.1725s0059,
Cagra.0537s0024, Cagra.1150s0010, Cagra.0562s0001, Cagra.1671s0278, Cagra.1961s0017, Cagra.1317s0061, Cagra.1508s0173, Cagra.4694s0004, Cagra.1317s0076, Cagra.13574s0001, Cagra.2428s0008, Cagra.1884s0012, Cagra.0891s0027, Cagra.0483s0069, Cagra.2564s0017, Cagra.2495s0015, Cagra.6170s0005, Cagra.2692s0027, Cagra.0578s0049, Cagra.0003s0014, Cagra.10840s0005, Cagra.1561s0003, Cagra.20869s0004, Cagra.2519s0033, Cagra.0263s0008,
Cagra.0568s0075, Cagra.0342s0006, Cagra.8005s0017, Cagra.0596s0022, Cagra.2636s0029, Cagra.1361s0034, Cagra.4138s0015, Cagra.4894s0004, Cagra.4237s0016, Cagra.0301s0014, Cagra.1629s0021, Cagra.2098s0016, Cagra.3514s0014, Cagra.0799s0004, Cagra.0796s0023, Cagra.0568s0123, Cagra.2920s0003, Cagra.6845s0021, Cagra.2350s0020, Cagra.6952s0003, Cagra.6777s0027, Cagra.2381s0018, Cagra.2117s0036, Cagra.0248s0063, Cagra.1261s0019,
Cagra.0647s0003, Cagra.2236s0028, Cagra.0534s0030, Cagra.4694s0013, Cagra.2350s0031, Cagra.0812s0025, Cagra.17927s0004, Cagra.9228s0002, Cagra.0664s0084, Cagra.3954s0004, Cagra.1504s0009, Cagra.0664s0018, Cagra.4824s0003, Cagra.2337s0002, Cagra.0534s0031, Cagra.1535s0014, Cagra.21096s0002, Cagra.1036s0019, Cagra.0434s0037, Cagra.1036s0057, Cagra.1629s0010, Cagra.1822s0019, Cagra.1597s0019, Cagra.2968s0002, Cagra.1695s0030,
Cagra.0248s0028, Cagra.0914s0003, Cagra.0964s0005, Cagra.1004s0009, Cagra.1136s0010, Cagra.6664s0007, Cagra.1226s0065, Cagra.2098s0025, Cagra.0612s0079, Cagra.2026s0008, Cagra.0301s0086, Cagra.2471s0014, Cagra.0805s0014, Cagra.0418s0020, Cagra.0946s0009, Cagra.25917s0009, Cagra.0608s0003, Cagra.5641s0050, Cagra.0050s0115, Cagra.2179s0004, Cagra.1569s0002, Cagra.3166s0065, Cagra.0062s0040, Cagra.2494s0004, Cagra.0534s0051,
Cagra.8874s0013, Cagra.14982s0004, Cagra.4091s0002, Cagra.0891s0056, Cagra.3501s0110, Cagra.4909s0001, Cagra.0062s0041, Cagra.8632s0002, Cagra.0239s0020, Cagra.2564s0018, Cagra.1744s0004, Cagra.2897s0024, Cagra.0812s0031, Cagra.10427s0016, Cagra.2098s0011, Cagra.1968s0051, Cagra.1255s0004, Cagra.0001s0015, Cagra.2418s0021, Cagra.1365s0057, Cagra.9616s0001, Cagra.8415s0002, Cagra.3628s0006, Cagra.0216s0010, Cagra.1696s0040,
Cagra.4849s0004, Cagra.1968s0030, Cagra.4003s0013, Cagra.1658s0009, Cagra.0239s0078, Cagra.0691s0006, Cagra.4395s0136, Cagra.1456s0004, Cagra.2622s0044, Cagra.0301s0027, Cagra.0084s0028, Cagra.8632s0012, Cagra.0133s0022, Cagra.23907s0011, Cagra.7623s0004, Cagra.1268s0052, Cagra.15243s0007, Cagra.2346s0012, Cagra.1655s0006, Cagra.5641s0053, Cagra.0228s0001, Cagra.1671s0279, Cagra.1757s0009, Cagra.2374s0049, Cagra.1508s0057,
Cagra.3501s0056, Cagra.4686s0005, Cagra.3519s0006, Cagra.1189s0025, Cagra.2179s0051, Cagra.2151s0007, Cagra.1671s0265, Cagra.3782s0005, Cagra.7974s0012, Cagra.1535s0005, Cagra.3957s0003, Cagra.0664s0021, Cagra.1742s0012, Cagra.0612s0107, Cagra.0701s0017, Cagra.1255s0005, Cagra.1508s0079, Cagra.3166s0033, Cagra.2098s0081, Cagra.0338s0016, Cagra.8164s0004, Cagra.0430s0056, Cagra.4395s0028, Cagra.2350s0086, Cagra.0456s0003,
Cagra.1361s0016, Cagra.25917s0010, Cagra.1725s0029, Cagra.1383s0026, Cagra.0391s0005, Cagra.6692s0006, Cagra.5013s0009, Cagra.1850s0040, Cagra.2171s0015, Cagra.14151s0006, Cagra.8559s0001, Cagra.0925s0071, Cagra.1725s0088, Cagra.7865s0011, Cagra.0537s0027, Cagra.0891s0095, Cagra.1451s0012, Cagra.0605s0080, Cagra.0897s0009, Cagra.2098s0064, Cagra.1517s0029, Cagra.16111s0006, Cagra.1671s0353, Cagra.6011s0021, Cagra.5447s0007,
Cagra.0053s0008, Cagra.20869s0003, Cagra.0255s0010, Cagra.3356s0002, Cagra.2489s0008, Cagra.1036s0074, Cagra.0542s0014, Cagra.6034s0001, Cagra.3517s0004, Cagra.1103s0009, Cagra.3839s0003, Cagra.8004s0003, Cagra.0645s0031, Cagra.0114s0023, Cagra.5249s0001, Cagra.0568s0114, Cagra.2641s0021, Cagra.0664s0062, Cagra.0993s0004, Cagra.7888s0009, Cagra.0007s0093, Cagra.4118s0004, Cagra.1013s0002, Cagra.0239s0079, Cagra.2093s0007,
Cagra.1504s0026, Cagra.1681s0048, Cagra.0917s0017, Cagra.2175s0002, Cagra.21986s0008, Cagra.0570s0042, Cagra.0891s0018, Cagra.1671s0161, Cagra.2428s0007, Cagra.2471s0033, Cagra.1961s0013, Cagra.2622s0049, Cagra.2315s0008, Cagra.3542s0012, Cagra.1249s0002, Cagra.1508s0004, Cagra.1390s0009, Cagra.6777s0001, Cagra.0068s0004, Cagra.3744s0012, Cagra.4138s0013, Cagra.4396s0070, Cagra.2897s0023, Cagra.9070s0001, Cagra.1569s0001,
Cagra.3517s0022, Cagra.9536s0025, Cagra.1671s0338, Cagra.0084s0068, Cagra.0096s0090, Cagra.0248s0121, Cagra.0712s0008, Cagra.4273s0007, Cagra.0417s0007, Cagra.2179s0024, Cagra.4243s0014, Cagra.0380s0030, Cagra.1043s0029, Cagra.4118s0005, Cagra.16771s0008, Cagra.6011s0025, Cagra.0943s0010, Cagra.0447s0013, Cagra.15822s0014, Cagra.3356s0001, Cagra.6777s0012, Cagra.2350s0081, Cagra.1750s0002, Cagra.4348s0012, Cagra.24049s0005,
Cagra.0914s0004, Cagra.1504s0050, Cagra.2662s0010, Cagra.0450s0015, Cagra.2428s0006, Cagra.0712s0002, Cagra.1398s0040, Cagra.0301s0083, Cagra.0664s0030, Cagra.0263s0004, Cagra.1226s0061, Cagra.4290s0015, Cagra.0096s0089, Cagra.1189s0044, Cagra.1968s0078, Cagra.0114s0031, Cagra.0062s0022, Cagra.20132s0009, Cagra.2235s0033, Cagra.1080s0004, Cagra.1194s0009, Cagra.4354s0002, Cagra.1850s0006, Cagra.0056s0004, Cagra.0434s0053,
Cagra.0202s0047, Cagra.0534s0013, Cagra.2623s0009, Cagra.1961s0077, Cagra.1225s0102, Cagra.5588s0012, Cagra.1822s0041, Cagra.0682s0001, Cagra.0570s0031, Cagra.0483s0011, Cagra.3696s0014, Cagra.2418s0011, Cagra.1189s0001, Cagra.3373s0053, Cagra.7623s0006, Cagra.4962s0004, Cagra.2438s0044, Cagra.10427s0019, Cagra.2407s0006, Cagra.1508s0051, Cagra.0570s0013, Cagra.7526s0020, Cagra.0239s0053, Cagra.2315s0009, Cagra.1078s0006,
Cagra.2515s0023, Cagra.3519s0021, Cagra.0342s0045, Cagra.1080s0012, Cagra.4006s0037, Cagra.3501s0111, Cagra.21102s0002, Cagra.1671s0093, Cagra.3527s0068, Cagra.1891s0026, Cagra.1961s0058, Cagra.1671s0015, Cagra.0239s0077, Cagra.2774s0002, Cagra.2007s0048, Cagra.1301s0001, Cagra.1110s0009, Cagra.0007s0034, Cagra.1365s0052, Cagra.2098s0013, Cagra.1209s0001, Cagra.1960s0008, Cagra.6368s0002, Cagra.2552s0028, Cagra.0946s0010,
Cagra.9536s0024, Cagra.3517s0023, Cagra.0712s0040, Cagra.0751s0007, Cagra.6942s0033, Cagra.0569s0015, Cagra.0268s0022, Cagra.4395s0199, Cagra.0664s0063, Cagra.1365s0002, Cagra.1914s0010, Cagra.0839s0007, Cagra.1194s0044, Cagra.0993s0111, Cagra.2637s0012, Cagra.0716s0084, Cagra.7286s0010, Cagra.2350s0050, Cagra.3166s0064, Cagra.14149s0003, Cagra.0796s0027, Cagra.1562s0018, Cagra.2235s0034, Cagra.0050s0116, Cagra.2007s0049,
Cagra.6942s0012, Cagra.2460s0030, Cagra.1655s0008, Cagra.1033s0004, Cagra.8632s0019, Cagra.1945s0004, Cagra.3395s0002, Cagra.3542s0010, Cagra.1671s0083, Cagra.1508s0175, Cagra.15243s0005, Cagra.2350s0068, Cagra.0917s0016, Cagra.3527s0004, Cagra.0268s0009, Cagra.11598s0007, Cagra.0255s0001, Cagra.0605s0005, Cagra.1968s0072, Cagra.1561s0006, Cagra.0799s0096, Cagra.0568s0233, Cagra.2281s0001, Cagra.9559s0005, Cagra.0248s0101,
Cagra.0844s0029, Cagra.0086s0046, Cagra.0917s0037, Cagra.0946s0036, Cagra.0050s0066, Cagra.1062s0047
